Glycine, serine, alanine, and threonine metabolism in Chitinimonas taiwanensis DSM 18899
Subsystem of EMBL GEMs Chitinimonas taiwanensis DSM 18899, a genome-scale metabolic model of Chitinimonas taiwanensis DSM 18899. It holds 4 reactions and 4 genes.
The model file names no subsystems; reactions are grouped by the subsystem or pathway that their identifiers have in BiGG, VMH, KEGG or MetaCyc, so a group may be only a fragment of its pathway.

reaction | equation | compartment | EC | gene rule | PMID
GLYATi: Glycine C acetyltransferase  irreversible | L-2-Amino-3-oxobutanoate + Coenzyme A => Acetyl-CoA + Glycine | cytosol | 2.3.1.37 | WP_072427146.1 | -
HSDx | L-Homoserine + Nicotinamide adenine dinucleotide <=> L-Aspartate 4-semialdehyde + H+ + Nicotinamide adenine dinucleotide - reduced | cytosol | 1.1.1.3 | WP_072428601.1 | -
THRA2i: L-allo-Threonine Aldolase | L-Allo-threonine => Acetaldehyde + Glycine | cytosol | 4.1.2.5 | WP_072428141.1 or WP_072429582.1 | -
THRAi: Threonine aldolase | L-Threonine => Acetaldehyde + Glycine | cytosol | 4.1.2.5 | WP_072428141.1 or WP_072429582.1 | -